One subsystem of EMBL GEMs Actinomyces slackii ATCC 49928, a genome-scale metabolic model of Actinomyces slackii ATCC 49928: 3 reactions and 1 gene.
The model file names no subsystems; reactions are grouped by the subsystem or pathway that their identifiers have in BiGG, VMH, KEGG or MetaCyc, so a group may be only a fragment of its pathway.

1. Murein D,D-endopeptidase (murein5px4p) (periplasm)
   H2O + Two disacharide linked murein units, pentapeptide crosslinked tetrapeptide (A2pm->D-ala) (middle of chain) → Two linked disacharide pentapeptide and tetrapeptide murein units (uncrosslinked, middle of chain)  (periplasm)
   Genes: WP_026427367.1

2. Murein lytic transglycosylase (murein4p4p) (periplasm)
   Two linked disacharide tetrapeptide murein units (uncrosslinked, middle of chain) → 2 N-Acetyl-D-glucosamine(anhydrous)N-Acetylmuramyl-tetrapeptide  (periplasm)

3. N-Acetyl-D-glucosamine(anhydrous)N-Acetylmuramyl-tetrapeptide amidase (periplasm)
   N-Acetyl-D-glucosamine(anhydrous)N-Acetylmuramyl-tetrapeptide + H2O → L-alanine-D-glutamate-meso-2,6-diaminoheptanedioate-D-alanine + N-Acetyl-D-glucosamine(anhydrous)N-Acetylmuramic acid  (periplasm)

Subsystem: Murein Recycling